Lipopolysaccharide Biosynthesis / Recycling in Robiginitalea myxolifaciens DSM 21019
Subsystem of EMBL GEMs Robiginitalea myxolifaciens DSM 21019, a genome-scale metabolic model of Robiginitalea myxolifaciens DSM 21019. It holds 57 reactions and 26 genes.
The model file names no subsystems; reactions are grouped by the subsystem or pathway that their identifiers have in BiGG, VMH, KEGG or MetaCyc, so a group may be only a fragment of its pathway.

reaction | equation | compartment | EC | gene rule | PMID
3-deoxy -D-manno-octulosonic -acid 8-phosphate synthase | D-Arabinose 5-phosphate + H2O + Phosphoenolpyruvate → 3-Deoxy-D-manno-octulosonate 8-phosphate + Phosphate | cytosol | 2.5.1.55 | WP_092983065.1 | -
3-deoxy-manno-octulosonate-8-phosphatase | H2O + 3-Deoxy-D-manno-octulosonate 8-phosphate → 3-Deoxy-D-manno-2-octulosonate + Phosphate | cytosol | 3.1.3.45 | WP_092982478.1 | -
3-deoxy-manno-octulosonate cytidylyltransferase | CTP + 3-Deoxy-D-manno-2-octulosonate → CMP-3-deoxy-D-manno-octulosonate + Diphosphate | cytosol | 2.7.7.38 | WP_092982627.1 | -
3-deoxy-D-manno-octulosonic acid transferase | CMP-3-deoxy-D-manno-octulosonate + 2,3,2'3'-Tetrakis(beta-hydroxymyristoyl)-D-glucosaminyl-1,6-beta-D-glucosamine 1,4'-bisphosphate → CMP + H+ + KDO-lipid IV(A) | cytosol | 2.4.99.12 | WP_092980705.1 | -
3-deoxy-D-manno-octulosonic acid transferase | CMP-3-deoxy-D-manno-octulosonate + KDO-lipid IV(A) → CMP + H+ + KDO(2)-lipid IV(A) | cytosol | 2.4.99.13 | WP_092980705.1 | -
Endotoxin Synthesis (lauroyl transferase) | Dodecanoyl-ACP (n-C12:0ACP) + KDO(2)-lipid IV(A) → Acyl carrier protein + KDO(2)-lipid IV(A) with laurate | cytosol | 2.3.1.241 | WP_092982404.1 | -
UDP-N-acetylglucosamine acyltransferase | (R)-3-Hydroxytetradecanoyl-[acyl-carrier protein] + UDP-N-acetyl-D-glucosamine ⇌ Acyl carrier protein + UDP-3-O-(3-hydroxytetradecanoyl)-N-acetylglucosamine | cytosol | 2.3.1.129 | WP_092982297.1 or (WP_009778413.1 and WP_092982297.1) | -
UDP-2-N-acetylglucose-2,3-diamine acyltransferase | (R)-3-Hydroxytetradecanoyl-[acyl-carrier protein] + UDP-2-N-acetylglucose-2,3-diamine ⇌ Acyl carrier protein + H+ + UDP-3-N-(3-hydroxytetradecanoyl)-2-N-acetylglucosediamine | cytosol | - | WP_092982297.1 | -
UDP-3-N-2-N-acetylglucosediamine deacetylase | H2O + UDP-3-N-(3-hydroxytetradecanoyl)-2-N-acetylglucosediamine → Acetate + UDP-3-N-(3-hydroxytetradecanoyl)-glucose-2,3-diamine | cytosol | - | - | -
UDP-3-N-(3-hydroxymyristoyl)glucosediamine 2-N-acyltransferase | (R)-3-Hydroxytetradecanoyl-[acyl-carrier protein] + UDP-3-N-(3-hydroxytetradecanoyl)-glucose-2,3-diamine → Acyl carrier protein + H+ + UDP-2,3-bis(3-hydroxytetradecanoyl)glucosediamine | cytosol | - | WP_092982295.1 | -
Lipid A disaccaride synthase (glucosediaminyl) | 2,3-Bis(3-hydroxytetradecanoyl)-beta-D-glucosediamine 1-phosphate + UDP-2,3-bis(3-hydroxytetradecanoyl)glucosediamine → H+ + UDP + Lipid A Disaccharide (glucosediaminyl) | cytosol | - | WP_092981884.1 | -
Tetraacyldisaccharide 4'kinase (glucosediaminyl) | ATP + Lipid A Disaccharide (glucosediaminyl) → ADP + H+ + 2,3,2'3'-Tetrakis(beta-hydroxymyristoyl)-D-glucosaminyl-1,6-beta-D-glucosediaminyl 1,4'-bisphosphate | cytosol | - | WP_092980226.1 | -
3-deoxy-D-manno-octulosonic acid transferase (glucosediaminyl) | CMP-3-deoxy-D-manno-octulosonate + 2,3,2'3'-Tetrakis(beta-hydroxymyristoyl)-D-glucosaminyl-1,6-beta-D-glucosediaminyl 1,4'-bisphosphate → CMP + H+ + KDO-lipid IV(A) (glucosediaminyl) | cytosol | - | WP_092980705.1 | -
3-deoxy-D-manno-octulosonic acid transferase (glucosediaminyl) | CMP-3-deoxy-D-manno-octulosonate + KDO-lipid IV(A) (glucosediaminyl) → CMP + H+ + KDO(2)-lipid IV(A) (glucosediaminyl) | cytosol | - | WP_092980705.1 | -
Endotoxin Synthesis (lauroyl transferase) (glucosediaminyl) | Dodecanoyl-ACP (n-C12:0ACP) + KDO(2)-lipid IV(A) (glucosediaminyl) → Acyl carrier protein + KDO(2)-lipid IV(A) with laurate (glucosediaminyl) | cytosol | - | - | -
Endotoxin Synthesis (myristoyl transferase) (glucosediaminyl) | Myristoyl-ACP (n-C14:0ACP) + KDO(2)-lipid IV(A) with laurate (glucosediaminyl) → Acyl carrier protein + KDO(2)-lipid (A) (glucosediaminyl) | cytosol | - | - | -
Heptosyltransferase I (LPS core synthesis) (glucosediaminyl) | ADP-L-glycero-D-manno-heptose + KDO(2)-lipid (A) (glucosediaminyl) → ADP + H+ + Heptosyl-kdo2-lipidA (glucosediaminyl) | cytosol | - | - | -
Heptosyltransferase II (LPS core synthesis) (glucosediaminyl) | ADP-L-glycero-D-manno-heptose + Heptosyl-kdo2-lipidA (glucosediaminyl) → ADP + H+ + Heptosyl-heptosyl-kdo2-lipidA (glucosediaminyl) | cytosol | - | WP_092981347.1 | -
Glucosyltransferase (LPS core synthesis) (glucosediamine) (glucosyl-(1->4Hep1)-heptosyl-(1->3)-heptosyl-(1->5)-kdo2-lipidA) | UDPglucose + Heptosyl-heptosyl-kdo2-lipidA (glucosediaminyl) → H+ + UDP + Glucosyl-heptosyl-heptosyl-kdo2-lipidA (glucosediamine) | cytosol | - | WP_092982797.1 | -
Heptosyltransferase (LPS core synthesis) (glucosediamine) (heptosyl-(1->3Hep2)-glucosyl-(1->4Hep1)-heptosyl-(1->3)-heptosyl-(1->5)-kdo2-lipidA) | ADP-L-glycero-D-manno-heptose + Glucosyl-heptosyl-heptosyl-kdo2-lipidA (glucosediamine) → ADP + H+ + Heptosyl-glucosyl-heptosyl-heptosyl-kdo2-lipidA (glucosediamine) | cytosol | - | - | -
Geobacter metallireucens modelified lipid A transport via ABC system (periplasm) | ATP [cytosol] + H2O [cytosol] + Heptosyl-glucosyl-heptosyl-heptosyl-kdo2-lipidA (glucosediamine) [cytosol] → ADP [cytosol] + H+ [cytosol] + Phosphate [cytosol] + Heptosyl-glucosyl-heptosyl-heptosyl-kdo2-lipidA (glucosediamine) [periplasm] | several | - | WP_092979764.1 | -
4-amino-4-deoxy-L-arabinotransferase (LPS lipid A modification, periplasmic face of membrane)) | Undecaprenyl phosphate-4-amino-4-deoxy-L-arabinose + Heptosyl-glucosyl-heptosyl-heptosyl-kdo2-lipidA (glucosediamine) → Undecaprenyl phosphate + 4-Amino-4-deoxy-L-arabinose modified core oligosaccharide lipid A (G. metallireducens, variant 2) | periplasm | - | WP_092983517.1 | -
G. metallireducens core lipid A transport via ABC system (periplasm to extracellular) | ATP [cytosol] + H2O [cytosol] + 4-Amino-4-deoxy-L-arabinose modified core oligosaccharide lipid A (G. metallireducens, variant 2) [periplasm] → ADP [cytosol] + H+ [cytosol] + Phosphate [cytosol] + 4-Amino-4-deoxy-L-arabinose modified core oligosaccharide lipid A (G. metallireducens, variant 2) [extracellular space] | several | - | - | -
Undecaprenyl phosphate transport (cytoplasm to periplasm) | Undecaprenyl phosphate [periplasm] → Undecaprenyl phosphate [cytosol] | several | - | - | -
Galactosyltransferase LPS O antigen biosynthesis | Undecaprenyl phosphate + UDPgalactose → UMP + Undecaprenyl-diphosphate-galactose | cytosol | - | - | -
Rhamnosyl transferase LPS O antigen biosynthesis | DTDP-L-rhamnose + Undecaprenyl-diphosphate-galactose → DTDP + H+ + Undecaprenyl-diphosphate-galactose-rhamnose | cytosol | - | - | -
Mannosyl transferase LPS O antigen biosynthesis | GDP-D-mannose + Undecaprenyl-diphosphate-galactose-rhamnose → GDP + H+ + Undecaprenyl-diphosphate-galactose-rhamnose-mannose | cytosol | - | - | -
Abequosyl transferase LPS O antigen biosynthesis | Undecaprenyl-diphosphate-galactose-rhamnose-mannose + CDP-abequose → CDP + H+ + Undecaprenyl diphosphate galactose-rhamnose-mannose-abequose | cytosol | - | - | -
Undecaprenyl phosphate-L-Ara4FN transferase | Undecaprenyl phosphate + Uridine 5''-diphospho-{beta}-4-deoxy-4-formamido-L-arabinose → Undecaprenyl phosphate-4-amino-4-formyl-L-arabinose + UDP | cytosol | - | WP_092979760.1 or WP_092982782.1 | -
Undecaprenyl phosphate-L-Ara4FN formylase | H2O + Undecaprenyl phosphate-4-amino-4-formyl-L-arabinose → Formate + Undecaprenyl phosphate-4-amino-4-deoxy-L-arabinose | cytosol | - | - | -
Transport (cytoplasm to periplasm) | Undecaprenyl phosphate-4-amino-4-deoxy-L-arabinose [cytosol] → Undecaprenyl phosphate-4-amino-4-deoxy-L-arabinose [periplasm] | several | - | - | -
4-amino-4-deoxy-L-arabinotransferase (LPS lipid A modification, periplasmic face of membrane)) | Undecaprenyl phosphate-4-amino-4-deoxy-L-arabinose + Heptosyl-glucosyl-heptosyl-heptosyl-kdo2-lipidA → Undecaprenyl phosphate + 4-Amino-4-deoxy-L-arabinose modified core oligosaccharide lipid A (G. metallireducens, variant 1) | periplasm | - | WP_092983517.1 | -
G. metallireducens core lipid A transport via ABC system (periplasm to extracellular) | ATP [cytosol] + H2O [cytosol] + 4-Amino-4-deoxy-L-arabinose modified core oligosaccharide lipid A (G. metallireducens, variant 1) [periplasm] → ADP [cytosol] + H+ [cytosol] + Phosphate [cytosol] + 4-Amino-4-deoxy-L-arabinose modified core oligosaccharide lipid A (G. metallireducens, variant 1) [extracellular space] | several | - | - | -
UDP-N-2,N-3-di-(3-hydroxyacyl)glucosediamine pyrophosphatase | H2O + UDP-2,3-bis(3-hydroxytetradecanoyl)glucosediamine → 2 H+ + UMP + 2,3-Bis(3-hydroxytetradecanoyl)-beta-D-glucosediamine 1-phosphate | cytosol | - | - | -
UDP-3-O-acetylglucosamine deacetylase | H2O + UDP-3-O-(3-hydroxytetradecanoyl)-N-acetylglucosamine → Acetate + UDP-3-O-(3-hydroxytetradecanoyl)-D-glucosamine | cytosol | 3.5.1.108 | WP_092982296.1 | -
UDP-3-O-(3-hydroxymyristoyl)glucosamine acyltransferase | (R)-3-Hydroxytetradecanoyl-[acyl-carrier protein] + UDP-3-O-(3-hydroxytetradecanoyl)-D-glucosamine → Acyl carrier protein + H+ + UDP-2,3-bis(3-hydroxytetradecanoyl)glucosamine | cytosol | 2.3.1.191 | WP_092982295.1 or WP_092982299.1 | -
Lipid A disaccaride synthase | 2,3-Bis(3-hydroxytetradecanoyl)-beta-D-glucosaminyl 1-phosphate + UDP-2,3-bis(3-hydroxytetradecanoyl)glucosamine → H+ + Lipid A Disaccharide + UDP | cytosol | 2.4.1.182 | WP_092981884.1 | -
Tetraacyldisaccharide 4'kinase | ATP + Lipid A Disaccharide → ADP + H+ + 2,3,2'3'-Tetrakis(beta-hydroxymyristoyl)-D-glucosaminyl-1,6-beta-D-glucosamine 1,4'-bisphosphate | cytosol | 2.7.1.130 | WP_092980226.1 | -
UDP-sugar hydrolase | H2O + UDP-2,3-bis(3-hydroxytetradecanoyl)glucosamine → 2 H+ + 2,3-Bis(3-hydroxytetradecanoyl)-beta-D-glucosaminyl 1-phosphate + UMP | cytosol | 3.6.1.54 | WP_092982098.1 | -
Endotoxin Synthesis (myristoyl transferase) | KDO(2)-lipid IV(A) with laurate + Myristoyl-ACP (n-C14:0ACP) → Acyl carrier protein + KDO(2)-lipid (A) | cytosol | 2.3.1.243 | - | -
Heptosyltransferase I (LPS core synthesis) | ADP-L-glycero-D-manno-heptose + KDO(2)-lipid (A) → ADP + H+ + Heptosyl-kdo2-lipidA | cytosol | 2.4 | - | -
Heptosyltransferase II (LPS core synthesis) | ADP-L-glycero-D-manno-heptose + Heptosyl-kdo2-lipidA → ADP + H+ + Heptosyl-heptosyl-kdo2-lipidA | cytosol | 2 | WP_092981347.1 | -
Glucosyltransferase (LPS core synthesis) (glucosyl-(1->4Hep1)-heptosyl-(1->3)-heptosyl-(1->5)-kdo2-lipidA) | Heptosyl-heptosyl-kdo2-lipidA + UDPglucose → H+ + UDP + Glucosyl-heptosyl-heptosyl-kdo2-lipidA | cytosol | - | WP_092982797.1 | -
Heptosyltransferase (LPS core synthesis) (heptosyl-(1->3Hep2)-glucosyl-(1->4Hep1)-heptosyl-(1->3)-heptosyl-(1->5)-kdo2-lipidA) | ADP-L-glycero-D-manno-heptose + Glucosyl-heptosyl-heptosyl-kdo2-lipidA → ADP + H+ + Heptosyl-glucosyl-heptosyl-heptosyl-kdo2-lipidA | cytosol | - | - | -
Geobacter metallireucens modelified lipid A transport via ABC system (periplasm) | ATP [cytosol] + H2O [cytosol] + Heptosyl-glucosyl-heptosyl-heptosyl-kdo2-lipidA [cytosol] → ADP [cytosol] + H+ [cytosol] + Phosphate [cytosol] + Heptosyl-glucosyl-heptosyl-heptosyl-kdo2-lipidA [periplasm] | several | - | WP_092979764.1 | -
Lipid A transport via ABC system (periplasm) | ATP [cytosol] + H2O [cytosol] + KDO(2)-lipid (A) [cytosol] → ADP [cytosol] + H+ [cytosol] + Phosphate [cytosol] + KDO(2)-lipid (A) [periplasm] | several | - | WP_092979764.1 or WP_092983000.1 | -
Lipid A transport via ABC system (periplasm to extracellular) | ATP [cytosol] + H2O [cytosol] + KDO(2)-lipid (A) [periplasm] → ADP [cytosol] + H+ [cytosol] + Phosphate [cytosol] + KDO(2)-lipid (A) [extracellular space] | several | - | - | -
Sedoheptulose 7-phosphate isomerase | Sedoheptulose 7-phosphate → D-Glycero-D-manno-heptose 7-phosphate | cytosol | 5.3.1.28 | - | -
D-glycero-D-manno-heptose 7-phosphate kinase | ATP + D-Glycero-D-manno-heptose 7-phosphate → ADP + D-Glycero-D-manno-heptose 1,7-bisphosphate + H+ | cytosol | - | WP_092981031.1 | -
D-glycero-D-manno-heptose 1,7-bisphosphate phosphatase | D-Glycero-D-manno-heptose 1,7-bisphosphate + H2O → D-Glycero-D-manno-heptose 1-phosphate + Phosphate | cytosol | - | - | -
D-glycero-D-manno-hepose 1-phosphate adenyltransferase | ATP + D-Glycero-D-manno-heptose 1-phosphate + H+ → ADP-D-glycero-D-manno-heptose + Diphosphate | cytosol | 2.7.7.70 | WP_092981031.1 | -
ADP-D-glycero-D-manno-heptose epimerase | ADP-D-glycero-D-manno-heptose → ADP-L-glycero-D-manno-heptose | cytosol | 5.1.3.20 | - | -
UDP-N-acetylglucosamine 3-dehydrogenase, NAD-dependent | Nicotinamide adenine dinucleotide + UDP-N-acetyl-D-glucosamine ⇌ H+ + Nicotinamide adenine dinucleotide - reduced + UDP-2-acetamido-2-deoxy-alpha-D-ribo-hexopyranos-3-ulose | cytosol | - | WP_092982172.1 | -
UDP-2-acetamido-2-deoxy-alpha-D-ribo-hexopyranos-3-ulose 3-aminotransferase | L-Glutamate + UDP-2-acetamido-2-deoxy-alpha-D-ribo-hexopyranos-3-ulose ⇌ 2-Oxoglutarate + UDP-2-N-acetylglucose-2,3-diamine | cytosol | - | WP_092980704.1 | -
UDP-4''-ketopentose:UDP-4-amino-4-deoxy-L-arabinose aminotransferase | L-Glutamate + UDP-4-keto-pyranose ⇌ 2-Oxoglutarate + Uridine 5''-diphospho-{beta}-4-deoxy-4-amino-L-arabinose | cytosol | 2.6.1.87 | WP_092982461.1 or WP_092983491.1 | -
UDP-L-Ara4N formyltransferase | 10-Formyltetrahydrofolate + Uridine 5''-diphospho-{beta}-4-deoxy-4-amino-L-arabinose → H+ + 5,6,7,8-Tetrahydrofolate + Uridine 5''-diphospho-{beta}-4-deoxy-4-formamido-L-arabinose | cytosol | 2.1.2.13 | WP_092982549.1 | -
UDP-glucuronate C-4'' decarboxylase | Nicotinamide adenine dinucleotide + UDP-D-glucuronate → CO2 + Nicotinamide adenine dinucleotide - reduced + UDP-4-keto-pyranose | cytosol | 1.1.1.305 | WP_092982549.1 | -

Genes: WP_092982404.1, WP_092982797.1, WP_092979764.1, WP_092981031.1, WP_092981347.1, WP_092982627.1, WP_092982478.1, WP_092983065.1, WP_092983517.1, WP_092983000.1, WP_092981884.1, WP_092980705.1, WP_092980226.1, WP_092982295.1, WP_092982299.1, WP_092982172.1, WP_092980704.1, WP_092982297.1, WP_009778413.1, WP_092982549.1, WP_092982461.1, WP_092983491.1, WP_092982296.1, WP_092979760.1, WP_092982782.1, WP_092982098.1